Organism: Chenopodium quinoa
Source: MapMan bin assignment (PLAZA 5.0)

Genes assigned to this bin (4):
AUR62010941, AUR62021454, LOC110699012, LOC110719796

MapMan bin: Protein biosynthesis > organelle machinery > translation elongation > elongation factor (EF-Ts)
Identifier: 17.7.4.2
Parent bin: Protein biosynthesis > organelle machinery > translation elongation
